Vitamins and Cofactor Biosynthesis in Acidihalobacter prosperus F5
Subsystem of EMBL GEMs Acidihalobacter prosperus F5, a genome-scale metabolic model of Acidihalobacter prosperus F5. It holds 6 reactions and 4 genes.
The model file names no subsystems; reactions are grouped by the subsystem or pathway that their identifiers have in BiGG, VMH, KEGG or MetaCyc, so a group may be only a fragment of its pathway.

1. Hydroxymethylpyrimidine kinase (CTP)
   4-Amino-5-hydroxymethyl-2-methylpyrimidine + CTP → 4-Amino-2-methyl-5-phosphomethylpyrimidine + CDP + H+  (cytosol)
   Genes: WP_083251439.1

2. Hydroxymethylpyrimidine kinase (UTP)
   4-Amino-5-hydroxymethyl-2-methylpyrimidine + UTP → 4-Amino-2-methyl-5-phosphomethylpyrimidine + H+ + UDP  (cytosol)
   Genes: WP_083251439.1

3. Hydroxymethylpyrimidine kinase (GTP)
   4-Amino-5-hydroxymethyl-2-methylpyrimidine + GTP → 4-Amino-2-methyl-5-phosphomethylpyrimidine + GDP + H+  (cytosol)
   Genes: WP_083251439.1

4. 2C-methyl-D-erythritol 2,4 cyclodiphosphate dehydratase
   2-C-methyl-D-erythritol 2,4-cyclodiphosphate + H+ + Ferredoxin (reduced form 4:2) → 1-hydroxy-2-methyl-2-(E)-butenyl 4-diphosphate + H2O + Ferredoxin (oxidized form 4:2)  (cytosol)
   Genes: WP_070078305.1

5. Phosphopantothenate-cysteine ligase, EC 6.3.2.5
   D-4'-Phosphopantothenate + CTP + L-Cysteine → N-((R)-4-Phosphopantothenoyl)-L-cysteine + CDP + H+ + Phosphate  (cytosol)
   Genes: WP_070079788.1

6. Protoporphyrinogen oxidase (anaerobic, FAD)
   3 FAD + Protoporphyrinogen IX → 3 FADH2 + Protoporphyrin  (cytosol)
   Genes: WP_070077727.1